Pentose and glucuronate interconversion in Enterocloster clostridioformis

Class: Carbohydrate metabolism. Proteins placed by automatic annotation (unreviewed entries).

Member: glucuronate isomerase (EC 5.3.1.12). Genes: uxaC (NCTC11224_02025, A0A174IUM9)
  D-glucuronate = D-fructuronate [RHEA:13049]
  aldehydo-D-galacturonate = keto-D-tagaturonate [RHEA:27702]
Member: mannonate dehydratase (EC 4.2.1.8). Genes: uxuA2 (NCTC11224_00052, A0A174EBM7), uxuA_2 (NCTC11224_03248, A0A174JUH6), uxuA_3 (NCTC11224_04257, A0A2X2ULF5), uxuA_1 (NCTC11224_03120, A0A2X2WKF9)
  D-mannonate = 2-dehydro-3-deoxy-D-gluconate + H2O [RHEA:20097]
